L-lysine degradation via saccharopine pathway in Proteus vulgaris

Class: Amino-acid degradation. Proteins placed by automatic annotation (unreviewed entries).

Sub-pathway: glutaryl-CoA from L-lysine
Step 6 of 6: dihydrolipoyllysine-residue succinyltransferase (EC 2.3.1.61). Genes: odhB (GTH24_05300, A0A6G6SF46)
  N(6)-[(R)-dihydrolipoyl]-L-lysyl-[protein] + succinyl-CoA = N(6)-[(R)-S(8)-succinyldihydrolipoyl]-L-lysyl-[protein] + CoA [RHEA:15213]
